orange1.1g022713m.g targets
Citrus sinensis, PlantRegMap

Method: promoter scan with the factor's binding motif, no further support

Genes with the motif in their promoter (164):
orange1.1g022008m.g, orange1.1g008500m.g, orange1.1g027454m.g, orange1.1g039810m.g, orange1.1g012520m.g, orange1.1g007780m.g, orange1.1g021062m.g, orange1.1g043096m.g, orange1.1g027053m.g, orange1.1g035029m.g, orange1.1g014818m.g, orange1.1g020318m.g, orange1.1g000880m.g, orange1.1g039721m.g, orange1.1g043552m.g, orange1.1g042074m.g, orange1.1g044012m.g, orange1.1g015893m.g, orange1.1g003241m.g, orange1.1g018031m.g, orange1.1g044546m.g, orange1.1g013221m.g, orange1.1g042029m.g, orange1.1g000645m.g, orange1.1g026746m.g,
orange1.1g026266m.g, orange1.1g046545m.g, orange1.1g035969m.g, orange1.1g029142m.g, orange1.1g002536m.g, orange1.1g045563m.g, orange1.1g011138m.g, orange1.1g009470m.g, orange1.1g022329m.g, orange1.1g006333m.g, orange1.1g042918m.g, orange1.1g045496m.g, orange1.1g048525m.g, orange1.1g048137m.g, orange1.1g010923m.g, orange1.1g045637m.g, orange1.1g015754m.g, orange1.1g022321m.g, orange1.1g042966m.g, orange1.1g038162m.g, orange1.1g020746m.g, orange1.1g043787m.g, orange1.1g027503m.g, orange1.1g036916m.g, orange1.1g043191m.g,
orange1.1g039654m.g, orange1.1g034442m.g, orange1.1g036949m.g, orange1.1g034035m.g, orange1.1g045257m.g, orange1.1g016168m.g, orange1.1g032978m.g, orange1.1g014730m.g, orange1.1g011544m.g, orange1.1g046997m.g, orange1.1g040460m.g, orange1.1g048330m.g, orange1.1g017629m.g, orange1.1g015268m.g, orange1.1g048365m.g, orange1.1g045350m.g, orange1.1g043894m.g, orange1.1g046094m.g, orange1.1g040354m.g, orange1.1g036467m.g, orange1.1g047237m.g, orange1.1g021254m.g, orange1.1g038072m.g, orange1.1g043519m.g, orange1.1g025518m.g,
orange1.1g043717m.g, orange1.1g035637m.g, orange1.1g047047m.g, orange1.1g032552m.g, orange1.1g023081m.g, orange1.1g035077m.g, orange1.1g018895m.g, orange1.1g039105m.g, orange1.1g012448m.g, orange1.1g045456m.g, orange1.1g017251m.g, orange1.1g042060m.g, orange1.1g020553m.g, orange1.1g004359m.g, orange1.1g001762m.g, orange1.1g001813m.g, orange1.1g035918m.g, orange1.1g002032m.g, orange1.1g047685m.g, orange1.1g013845m.g, orange1.1g031420m.g, orange1.1g025615m.g, orange1.1g019021m.g, orange1.1g002990m.g, orange1.1g003442m.g,
orange1.1g044044m.g, orange1.1g039337m.g, orange1.1g040968m.g, orange1.1g010798m.g, orange1.1g027062m.g, orange1.1g044490m.g, orange1.1g041431m.g, orange1.1g030584m.g, orange1.1g010198m.g, orange1.1g036898m.g, orange1.1g047038m.g, orange1.1g007913m.g, orange1.1g041176m.g, orange1.1g048511m.g, orange1.1g040189m.g, orange1.1g040216m.g, orange1.1g025987m.g, orange1.1g045589m.g, orange1.1g048196m.g, orange1.1g024192m.g, orange1.1g001672m.g, orange1.1g042244m.g, orange1.1g038672m.g, orange1.1g002807m.g, orange1.1g020997m.g,
orange1.1g036631m.g, orange1.1g019533m.g, orange1.1g041506m.g, orange1.1g038184m.g, orange1.1g026642m.g, orange1.1g048078m.g, orange1.1g026325m.g, orange1.1g037045m.g, orange1.1g008216m.g, orange1.1g005549m.g, orange1.1g040900m.g, orange1.1g041964m.g, orange1.1g002901m.g, orange1.1g044474m.g, orange1.1g043219m.g, orange1.1g047128m.g, orange1.1g008231m.g, orange1.1g037857m.g, orange1.1g008417m.g, orange1.1g003416m.g, orange1.1g016387m.g, orange1.1g003872m.g, orange1.1g032498m.g, orange1.1g000837m.g, orange1.1g027236m.g,
orange1.1g042385m.g, orange1.1g045288m.g, orange1.1g037706m.g, orange1.1g038009m.g, orange1.1g026646m.g, orange1.1g046786m.g, orange1.1g008834m.g, orange1.1g021077m.g, orange1.1g033557m.g, orange1.1g047478m.g, orange1.1g045458m.g, orange1.1g040296m.g, orange1.1g008325m.g, orange1.1g035534m.g
